A KEGG organism pathway
Organism: Dysgonomonas sp. HDW5A (Prokaryotes > Bacteria > Bacteroidota > Dysgonomonas)
The steps and any description are KEGG's general ones. This genome's genes are matched to them by orthology.

Genes
rpsA (G7050_14660): 30S ribosomal protein S1 [K02945]
rpsB (G7050_03645): 30S ribosomal protein S2 [K02967]
rpsC (G7050_09385): 30S ribosomal protein S3 [K02982]
rpsD (G7050_09485): 30S ribosomal protein S4 [K02986]
rpsE (G7050_09440): 30S ribosomal protein S5 [K02988]
G7050_10375: 30S ribosomal protein S6 [K02990]
rpsG (G7050_09340): 30S ribosomal protein S7 [K02992]
rpsH (G7050_09425): 30S ribosomal protein S8 [K02994]
rpsI (G7050_03650): 30S ribosomal protein S9 [K02996]
rpsJ (G7050_09350): 30S ribosomal protein S10 [K02946]
rpsK (G7050_09480): 30S ribosomal protein S11 [K02948]
G7050_09335: 30S ribosomal protein S12 [K02950]
rpsM (G7050_09475): 30S ribosomal protein S13 [K02952]
rpsN (G7050_09420): 30S ribosomal protein S14 [K02954]
rpsO (G7050_06620): 30S ribosomal protein S15 [K02956]
G7050_16300: 30S ribosomal protein S16 [K02959]
rpsQ (G7050_09400): 30S ribosomal protein S17 [K02961]
rpsR (G7050_10380): 30S ribosomal protein S18 [K02963]
rpsS (G7050_09375): 30S ribosomal protein S19 [K02965]
G7050_13530: 30S ribosomal protein S20 [K02968]
G7050_04970: 30S ribosomal protein S21 [K02970]
G7050_05030: 50S ribosomal protein L1 [K02863]
rplB (G7050_09370): 50S ribosomal protein L2 [K02886]
rplC (G7050_09355): 50S ribosomal protein L3 [K02906]
rplD (G7050_09360): 50S ribosomal protein L4 [K02926]
rplE (G7050_09415): 50S ribosomal protein L5 [K02931]
rplF (G7050_09430): 50S ribosomal protein L6 [K02933]
rplL (G7050_05040): 50S ribosomal protein L7/L12 [K02935]
G7050_10385: 50S ribosomal protein L9 [K02939]
G7050_05035: 50S ribosomal protein L10 [K02864]
rplK (G7050_05025): 50S ribosomal protein L11 [K02867]
rplM (G7050_03655): 50S ribosomal protein L13 [K02871]
rplN (G7050_09405): 50S ribosomal protein L14 [K02874]
rplO (G7050_09450): 50S ribosomal protein L15 [K02876]
rplP (G7050_09390): 50S ribosomal protein L16 [K02878]
rplQ (G7050_09495): 50S ribosomal protein L17 [K02879]
G7050_09435: 50S ribosomal protein L18 [K02881]
rplS (G7050_08955): 50S ribosomal protein L19 [K02884]
rplT (G7050_07915): 50S ribosomal protein L20 [K02887]
rplU (G7050_16580): 50S ribosomal protein L21 [K02888]
rplV (G7050_09380): 50S ribosomal protein L22 [K02890]
rplW (G7050_09365): 50S ribosomal protein L23 [K02892]
rplX (G7050_09410): 50S ribosomal protein L24 [K02895]
G7050_16535: 50S ribosomal protein L25/general stress protein Ctc [K02897]
rpmA (G7050_16575): 50S ribosomal protein L27 [K02899]
G7050_02965: 50S ribosomal protein L28 [K02902]
rpmC (G7050_09395): 50S ribosomal protein L29 [K02904]
rpmD (G7050_09445): 50S ribosomal protein L30 [K02907]
G7050_17010: type B 50S ribosomal protein L31 [K02909]
rpmF (G7050_00995): 50S ribosomal protein L32 [K02911]
rpmG (G7050_02960): 50S ribosomal protein L33 [K02913]
rpmH (G7050_09610): 50S ribosomal protein L34 [K02914]
rpmI (G7050_07920): 50S ribosomal protein L35 [K02916]
rpmJ (G7050_09470): 50S ribosomal protein L36 [K02919]
G7050_01395: 16S ribosomal RNA [K01977]
G7050_09725: 16S ribosomal RNA [K01977]
G7050_17330: 16S ribosomal RNA [K01977]
G7050_05855: 16S ribosomal RNA [K01977]
G7050_01380: 23S ribosomal RNA [K01980]
G7050_05840: 23S ribosomal RNA [K01980]
G7050_09740: 23S ribosomal RNA [K01980]
G7050_17315: 23S ribosomal RNA [K01980]
rrf (G7050_01375): 5S ribosomal RNA [K01985]
rrf (G7050_05835): 5S ribosomal RNA [K01985]
rrf (G7050_17310): 5S ribosomal RNA [K01985]
rrf (G7050_09745): 5S ribosomal RNA [K01985]

This pathway is Ribosome - Dysgonomonas sp. HDW5A.
KEGG pathway dys03010
Class: Genetic Information Processing > Translation
